(R)-mevalonate degradation in Weissella viridescens

Class: Metabolic intermediate metabolism. Proteins placed by automatic annotation (unreviewed entries).

Sub-pathway: (S)-3-hydroxy-3-methylglutaryl-CoA from (R)-mevalonate
Step 1 of 1: hydroxymethylglutaryl-CoA reductase (EC 1.1.1.88). Genes: IV50_GL000525 (A0A0R2GZY7)
  (R)-mevalonate + 2 NAD(+) + CoA = (3S)-3-hydroxy-3-methylglutaryl-CoA + 2 NADH + 2 H(+) [RHEA:14833]
